L-valine biosynthesis in Pelolinea submarina

Class: Amino-acid biosynthesis. Proteins placed by automatic annotation (unreviewed entries).

Sub-pathway: L-valine from pyruvate
Step 1 of 4: acetolactate synthase (EC 2.2.1.6). Genes: DFR64_3136 (A0A347ZPH1), DFR64_3135 (A0A347ZPH2)
  2 pyruvate + H(+) = (2S)-2-acetolactate + CO2 [RHEA:25249]
Step 3 of 4: dihydroxy-acid dehydratase (EC 4.2.1.9). Genes: ilvD (DFR64_3137, A0A347ZPH0)
  (2R)-2,3-dihydroxy-3-methylbutanoate = 3-methyl-2-oxobutanoate + H2O [RHEA:24809]
  (2R,3R)-2,3-dihydroxy-3-methylpentanoate = (S)-3-methyl-2-oxopentanoate + H2O [RHEA:27694]
Step 4 of 4: branched-chain-amino-acid transaminase (EC 2.6.1.42). Genes: ilvE (DFR64_3128, A0A347ZPH9)
  L-valine + 2-oxoglutarate = 3-methyl-2-oxobutanoate + L-glutamate [RHEA:24813]
  L-leucine + 2-oxoglutarate = 4-methyl-2-oxopentanoate + L-glutamate [RHEA:18321]
  L-isoleucine + 2-oxoglutarate = (S)-3-methyl-2-oxopentanoate + L-glutamate [RHEA:24801]

Not placed at a step:
Other members. Genes: DFR64_3134 (A0A347ZPH3)
